DUMP biosynthesis in Flavobacterium frigoris

Class: Pyrimidine metabolism. Proteins placed by automatic annotation (unreviewed entries).

Sub-pathway: dUMP from dCTP (dUTP route)
Step 2 of 2: dUTP diphosphatase (EC 3.6.1.23). Genes: dut (SAMN05444355_101261, A0A1H9CUE1)
  dUTP + H2O = dUMP + diphosphate + H(+) [RHEA:10248]
